# Selenocompound metabolism - Thermococcus piezophilus
KEGG pathway tpie00450
Organism: Thermococcus piezophilus (Prokaryotes > Archaea > Methanobacteriota > Thermococcus)
Genes are placed on KEGG's reference pathway by orthology. The organism may not use every step.
Class: Metabolism > Metabolism of other amino acids

[Reactions]
- L-Selenocysteine => L-Alanine + Hydrogen selenide. L-Selenocysteine + Reduced acceptor <=> Hydrogen selenide + L-Alanine + Acceptor (R03599, EC 4.4.1.16). Catalysed by cysteine desulfurase / selenocysteine lyase: A7C91_06910.
- Selenate => Adenylyl selenate. ATP + Selenate <=> Diphosphate + Adenylyl selenate (R04929, EC 2.7.7.4). Catalysed by sulfate adenylyltransferase: A7C91_03535.
- L-Selenomethionine => Selenomethionyl-tRNA(Met). ATP + L-Selenomethionine + tRNA(Met) <=> AMP + Diphosphate + Selenomethionyl-tRNA(Met) (R04773, EC 6.1.1.10). Catalysed by methionyl-tRNA synthetase: A7C91_08910.
- Selenite => Hydrogen selenide. Hydrogen selenide + 3 NADP+ + 3 H2O <=> Selenite + 3 NADPH + 5 H+ (R03596, EC 1.8.1.9). Catalysed by thioredoxin reductase (NADPH): A7C91_04130.
- Methylselenic acid => Methaneselenol. 2 NADPH + 2 H+ + Methylselenic acid <=> 2 NADP+ + 2 H2O + Methaneselenol (R09372, EC 1.8.1.9). Catalysed by thioredoxin reductase (NADPH): A7C91_04130.
